Transport, Outer Membrane Porin in Bathymodiolus azoricus thioautotrophic gill symbiont BazSymA
Subsystem of EMBL GEMs Bathymodiolus azoricus thioautotrophic gill symbiont BazSymA, a genome-scale metabolic model of Bathymodiolus azoricus thioautotrophic gill symbiont BazSymA. It holds 24 reactions.
The model file names no subsystems; reactions are grouped by the subsystem or pathway that their identifiers have in BiGG, VMH, KEGG or MetaCyc, so a group may be only a fragment of its pathway.

reaction | equation | compartment | EC | gene rule | PMID
L-arginine transport via diffusion (extracellular to periplasm) | L-Arginine [extracellular space] <-> L-Arginine [periplasm] | several | - | - | -
L-asparagine transport via diffusion (extracellular to periplasm) | L-Asparagine [extracellular space] <-> L-Asparagine [periplasm] | several | - | - | -
Calcium (Ca+2) transport via diffusion (extracellular to periplasm) | Calcium [extracellular space] <-> Calcium [periplasm] | several | 3.6.3.8 | - | -
Chloride (Cl-1) transport via diffusion (extracellular to periplasm) | Chloride [extracellular space] <-> Chloride [periplasm] | several | - | - | -
Copper (Cu+1) transport via diffusion (extracellular to periplasm) | Cu+ [extracellular space] <-> Cu+ [periplasm] | several | - | - | -
Iron (II) transport via diffusion (extracellular to periplasm) | Fe2+ [extracellular space] <-> Fe2+ [periplasm] | several | - | - | -
Glycero-3-phosphoethanolamine transport via diffusion (extracellular to periplasm) | Sn-Glycero-3-phosphoethanolamine [extracellular space] <-> Sn-Glycero-3-phosphoethanolamine [periplasm] | several | - | - | -
L-glutamine transport via diffusion (extracellular to periplasm) | L-Glutamine [extracellular space] <-> L-Glutamine [periplasm] | several | - | - | -
Glycine transport via diffusion (extracellular to periplasm) | Glycine [extracellular space] <-> Glycine [periplasm] | several | - | - | -
H2O transport via diffusion (extracellular to periplasm) | H2O [extracellular space] <-> H2O [periplasm] | several | - | none (spontaneous) | -
Hydrogen transport via diffusion (extracellular to periplasm) | H2 [extracellular space] <-> H2 [periplasm] | several | - | - | -
L-histidine transport via diffusion (extracellular to periplasm) | L-Histidine [extracellular space] <-> L-Histidine [periplasm] | several | - | - | -
Hexanoate transport via diffusion (extracellular to periplasm) | Hexanoate (n-C6:0) [extracellular space] <-> Hexanoate (n-C6:0) [periplasm] | several | - | - | -
L-isoleucine transport via diffusion (extracellular to periplasm) | L-Isoleucine [extracellular space] <-> L-Isoleucine [periplasm] | several | - | - | -
Potassium transport via diffusion (extracellular to periplasm) | Potassium [extracellular space] <-> Potassium [periplasm] | several | - | - | -
L-leucine transport via diffusion (extracellular to periplasm) | L-Leucine [extracellular space] <-> L-Leucine [periplasm] | several | - | - | -
L-methionine transport via diffusion (extracellular to periplasm) | L-Methionine [extracellular space] <-> L-Methionine [periplasm] | several | - | - | -
Nitrious oxide transport via diffusion (extracellular to periplasm) | Nitrous oxide [extracellular space] <-> Nitrous oxide [periplasm] | several | - | - | -
Ammonia transport via diffusion (extracellular to periplasm) | Ammonium [extracellular space] <-> Ammonium [periplasm] | several | - | none (spontaneous) | -
Nitrite transport via diffusion (extracellular to periplasm) | Nitrite [extracellular space] <-> Nitrite [periplasm] | several | - | - | -
Phosphate transport via diffusion (extracellular to periplasm) | Phosphate [extracellular space] <-> Phosphate [periplasm] | several | - | - | -
Propionate transport via diffusion | Propionate (n-C3:0) [extracellular space] <-> Propionate (n-C3:0) [periplasm] | several | - | - | -
L-Prolinylglycine transport via diffusion (extracellular to periplasm) | L-Prolinylglycine [extracellular space] <-> L-Prolinylglycine [periplasm] | several | - | - | -
L-valine transport via diffusion (extracellular to periplasm) | L-Valine [extracellular space] <-> L-Valine [periplasm] | several | - | - | -